# ABC transporters - Bacillus aquiflavi
KEGG pathway baqu02010
Organism: Bacillus aquiflavi (Prokaryotes > Bacteria > Bacilli > Bacillus)
Derived from the reference map by orthology, which does not show that the pathway is active here.
Only part of this genome's gene assignments is listed here.
Class: Environmental Information Processing > Membrane transport

## Interactions and regulation (reference wiring, genes placed by orthology)
* Key: -> activation, -| inhibition, => induced expression, =| repressed expression, --- binding, -+- dissociation, ..> indirect effect, -/- lost interaction, ... state change.
* Orthophosphate is linked to the complex of pstB + pstC (relation type not given)
* Orthophosphoric monoester is linked to the complex of phnC + phnE (relation type not given)
* Alkanesulfonate is linked to K6959_07465 [ssuB]/K6959_16555 [ssuB] (relation type not given)
* 4-Amino-5-hydroxymethyl-2-methylpyrimidine/N-Formyl-4-amino-5-aminomethyl-2-methylpyrimidine is linked to K6959_08865 [thiX] (relation type not given)
* Spermidine/Putrescine is linked to K6959_07890 [potA]/K6959_18345 [potA] (relation type not given)
* Fe3+ is linked to K6959_11740 [afuC] (relation type not given)
* Molybdate is linked to the complex of modB + modA (relation type not given)
* L-Cystine is linked to the complex of K6959_06465 [tcyN] + K6959_06450 [tcyM] (relation type not given)
* L-Arginine/L-Lysine/L-Histidine is linked to K6959_10510 [artR] (relation type not given)
* Maltose/Maltodextrin is linked to ugpC (relation type not given)
* Betaine/Choline/L-Proline is linked to K6959_13645 [proV] (relation type not given)
* Galactose oligosaccharide/Cyclomaltodextrin/Maltodextrin is linked to ugpC (relation type not given)
* L-Valine/L-Leucine/L-Isoleucine is linked to K6959_03680 [livM] (relation type not given)
* Melibiose/Raffinose/Isomaltotriose is linked to ugpC (relation type not given)
* Mannitol/D-Sorbitol is linked to ugpC (relation type not given)
* D-Methionine is linked to K6959_14110 [metN] (relation type not given)
* Sucrose/Maltose/alpha,alpha-Trehalose is linked to ugpC (relation type not given)
* Oligopeptide is linked to the complex of K6959_04120 [oppD] + K6959_04115 [oppC] (relation type not given)
* Cellobiose is linked to ugpC (relation type not given)
* alpha-1,5-L-Arabinobiose/alpha-1,5-L-Arabinotriose/alpha-1,5-L-Arabinotetraose is linked to ugpC (relation type not given)
* Chitobiose is linked to ugpC (relation type not given)
* D-Glucose/D-Mannose is linked to ugpC (relation type not given)
* Zinc cation is linked to K6959_11110 [znuC] (relation type not given)
* Biotin is linked to K6959_02425 [bioY] (relation type not given)
* Biotin is linked to K6959_02425 [bioY] (relation type not given)
* sn-Glycerol 3-phosphate is linked to the complex of ugpC + K6959_15625 [ugpE] + K6959_15620 [ugpB] (relation type not given)

## Genes
* K6959_03680: branched-chain amino acid ABC transporter permease [K01998]
* K6959_13645: glycine betaine/L-proline ABC transporter ATP-binding protein [K02000; EC 7.6.2.9]
* K6959_11740: ABC transporter ATP-binding protein [K02010; EC 7.2.2.7]
* modB (K6959_07145): molybdate transport system permease protein [K02018]
* modA (K6959_07150): molybdate transport system substrate-binding protein [K02020]
* pstB (K6959_11015): phosphate ABC transporter ATP-binding protein PstB [K02036; EC 7.3.2.1]
* pstB (K6959_11020): phosphate ABC transporter ATP-binding protein PstB [K02036; EC 7.3.2.1]
* pstC (K6959_11030): phosphate transport system permease protein [K02037]
* phnC (K6959_18380): phosphonate ABC transporter ATP-binding protein [K02041; EC 7.3.2.2]
* phnE (K6959_18385): phosphonate transport system permease protein [K02042]
* phnE (K6959_18390): phosphonate transport system permease protein [K02042]
* K6959_14110: methionine ABC transporter ATP-binding protein [K02071]
* K6959_02425: biotin transporter BioY [K03523]
* K6959_15620: ABC transporter substrate-binding protein [K05813]
* K6959_15625: carbohydrate ABC transporter permease [K05815]
* ugpC (K6959_15635): sn-glycerol-3-phosphate ABC transporter ATP-binding protein UgpC [K05816; EC 7.6.2.10]
* ftsX (K6959_14710): cell division transport system permease protein [K09811]
* ftsE (K6959_14715): cell division transport system ATP-binding protein [K09812]
* K6959_11110: metal ABC transporter ATP-binding protein [K09817; EC 7.2.2.20]
* ugpC (K6959_03280): multiple sugar transport system ATP-binding protein [K10112; EC 7.5.2.-]
* K6959_07890: ABC transporter ATP-binding protein [K11072; EC 7.6.2.11]
* K6959_18345: ABC transporter ATP-binding protein [K11072; EC 7.6.2.11]
* K6959_07465: ABC transporter ATP-binding protein [K15555; EC 7.6.2.14]
* K6959_16555: ABC transporter ATP-binding protein [K15555; EC 7.6.2.14]
* K6959_04115: ABC transporter permease [K15582]
* K6959_04120: ABC transporter ATP-binding protein [K15583]
* K6959_08865: ABC transporter permease [K15599]
* K6959_06450: amino acid ABC transporter permease [K16959]
* K6959_06465: amino acid ABC transporter ATP-binding protein [K16960; EC 7.4.2.1]
* K6959_15560: ABC transporter ATP-binding protein/permease [K18104; EC 7.6.2.2]
* K6959_06580: ATP-binding cassette domain-containing protein [K18889]
* K6959_10510: amino acid ABC transporter ATP-binding protein [K23060; EC 7.4.2.1]
